L-threonine biosynthesis in Megasphaera elsdenii DSM 20460

Class: Amino-acid biosynthesis. Proteins placed by automatic annotation (unreviewed entries).

Sub-pathway: L-threonine from L-aspartate
Step 1 of 5: aspartate kinase (EC 2.7.2.4). Genes: MELS_2095 (G0VLW4)
  L-aspartate + ATP = 4-phospho-L-aspartate + ADP [RHEA:23776]
Step 2 of 5: aspartate-semialdehyde dehydrogenase (EC 1.2.1.11). Genes: asd (MELS_1018, G0VP62)
  L-aspartate 4-semialdehyde + phosphate + NADP(+) = 4-phospho-L-aspartate + NADPH + H(+) [RHEA:24284]
Step 3 of 5: homoserine dehydrogenase (EC 1.1.1.3). Genes: MELS_0958 (G0VP02)
  L-homoserine + NADP(+) = L-aspartate 4-semialdehyde + NADPH + H(+) [RHEA:15761]
Step 4 of 5: homoserine kinase (EC 2.7.1.39). Genes: thrB (MELS_0959, G0VP03)
  L-homoserine + ATP = O-phospho-L-homoserine + ADP + H(+) [RHEA:13985]
